L-threonine biosynthesis in Candidatus Mcinerneyibacterium aminivorans

Class: Amino-acid biosynthesis. Proteins placed by automatic annotation (unreviewed entries).

Sub-pathway: L-threonine from L-aspartate
Step 3 of 5: homoserine dehydrogenase (EC 1.1.1.3). Genes: FXF47_07935 (A0A5D0MCI0)
  L-homoserine + NADP(+) = L-aspartate 4-semialdehyde + NADPH + H(+) [RHEA:15761]
